Regulon: OBART04G20640 targets (part 4 of 8)
Species: Oryza barthii
Database: PlantRegMap
Method: promoter scan with the factor's binding motif, no further support

Genes with the motif in their promoter, continued:
OBART07G16410, OBART05G15880, OBART01G09620, OBART09G14470, OBART05G25390, OBART07G06320, OBART04G26330, OBART05G18480, OBART07G09670, OBART04G23570, OBART11G15550, OBART03G39960, OBART08G14760, OBART01G42440, OBART09G14660, OBART01G17660, OBART09G06120, OBART10G11470, OBART02G27400, OBART02G21840, OBART04G17450, OBART11G07560, OBART05G19160, OBART09G01350, OBART11G04920,
OBART04G27280, OBART08G20550, OBART01G38860, OBART10G14120, OBART11G21060, OBART07G17590, OBART03G26070, OBART02G19560, OBART03G00620, OBART01G05070, OBART10G05400, OBART11G03760, OBART10G11170, OBART07G22400, OBART01G23760, OBART01G25250, OBART02G13910, EPlOBAG00000000206, OBART07G24410, OBART07G04790, OBART07G01310, OBART01G37520, OBART06G27310, OBART01G32080, OBART05G03630,
OBART09G00850, OBART12G08730, OBART02G02790, OBART05G22620, OBART08G13170, OBART08G15910, OBART01G19520, OBART11G04000, OBART08G11860, OBART11G07210, OBART03G04800, OBART06G13020, OBART06G15640, OBART01G32660, OBART09G07260, OBART09G01120, OBART07G24400, OBART04G00530, OBART09G12720, OBART03G37140, OBART01G06090, OBART01G38740, OBART06G28040, OBART07G22430, OBART10G13900,
OBART04G15620, OBART03G19330, OBART12G09980, OBART05G00380, OBART09G08030, OBART02G21420, OBART06G08320, OBART06G25110, OBART01G00020, OBART08G17320, OBART03G37240, OBART10G07690, OBART09G07550, OBART04G00570, OBART03G40140, OBART06G26190, OBART05G04520, OBART08G23320, OBART08G03270, OBART02G34290, OBART10G08550, OBART07G07670, OBART03G21720, OBART08G09420, OBART05G17830,
OBART09G00060, OBART10G03700, OBART02G37590, OBART01G19330, OBART04G15660, OBART12G12830, OBART04G12360, OBART04G05790, OBART06G18620, OBART08G03750, OBART03G07710, OBART02G07400, OBART09G01330, OBART06G14040, OBART01G33490, OBART06G16980, OBART07G05580, OBART03G03430, OBART01G01860, OBART12G12230, OBART10G02710, OBART04G25070, OBART06G01030, OBART04G12600, OBART03G08320,
OBART02G08240, OBART04G20550, OBART01G28610, OBART01G23610, OBART04G10120, OBART08G14590, OBART09G03770, OBART12G19450, OBART04G17890, OBART07G22840, OBART03G16850, OBART03G06260, OBART02G03140, OBART06G26660, OBART12G11310, OBART02G31850, OBART04G04250, OBART08G18130, OBART09G13800, OBART02G12890, OBART07G24070, OBART02G24850, OBART08G15070, OBART02G38040, OBART12G11730,
OBART11G10970, OBART02G04460, OBART01G17700, OBART05G06010, OBART03G00600, OBART12G19850, OBART08G15940, OBART07G03730, OBART03G12460, OBART02G35770, OBART08G17250, OBART01G36120, OBART05G00700, OBART10G01400, OBART03G17840, OBART09G16800, EPlOBAG00000001438, OBART02G35370, OBART05G03580, OBART12G07730, OBART05G08680, OBART11G20780, OBART07G24110, OBART12G13650, OBART08G02510,
OBART02G24540, OBART02G17220, OBART03G29860, OBART03G09870, OBART01G29290, OBART05G05540, OBART06G04030, OBART03G23580, OBART01G15690, OBART06G07790, OBART12G14630, OBART06G25500, OBART01G20520, OBART03G29980, OBART05G25560, OBART04G16360, OBART03G41410, OBART01G13730, OBART11G00560, OBART01G44970, OBART01G35360, OBART08G04820, OBART04G18730, OBART09G04640, OBART11G17450,
OBART02G06810, OBART05G19450, OBART02G13440, OBART08G19630, OBART08G15890, OBART05G05930, OBART12G00960, OBART07G19100, OBART04G20680, OBART03G03910, OBART01G44500, OBART02G20880, OBART04G20210, OBART02G21880, OBART01G16600, OBART09G11340, OBART02G34600, OBART01G17980, OBART03G23770, OBART07G06450, OBART05G16480, OBART02G24620, OBART03G27300, OBART01G04590, OBART07G06480,
OBART04G09730, OBART06G24120, OBART06G04720, OBART06G14100, OBART04G16140, OBART07G25870, OBART12G03410, OBART02G21520, OBART09G15670, OBART01G06000, OBART03G26940, OBART07G22770, OBART10G07570, OBART05G15930, OBART11G03080, OBART03G40830, OBART12G15720, OBART05G24480, OBART01G11970, OBART04G29120, OBART05G26220, OBART05G22180, OBART02G18770, OBART07G14760, OBART09G13280,
OBART01G05690, OBART01G39490, OBART08G10480, OBART03G36330, OBART07G05860, OBART08G00340, OBART12G05460, OBART09G16690, OBART01G30650, OBART03G22180, OBART04G05330, EPlOBAG00000001050, OBART03G33870, OBART02G17910, OBART11G23590, OBART11G19290, OBART06G19030, OBART02G07980, OBART09G20510, OBART03G05460, OBART01G34340, OBART06G07690, OBART12G11890, OBART07G14510, OBART03G28580,
OBART03G31100, OBART12G00110, OBART03G41740, OBART05G04390, OBART06G06650, OBART02G12480, OBART12G03730, OBART06G09520, OBART11G11250, OBART07G23410, OBART09G15390, OBART07G26680, OBART11G04660, OBART01G14740, OBART10G18650, OBART09G18170, OBART01G44030, OBART02G06100, OBART11G08090, OBART09G08290, OBART02G33420, OBART10G13330, OBART02G23240, OBART06G21740, OBART07G16590,
OBART04G29060, OBART12G00790, OBART10G16640, OBART03G32210, OBART03G04240, OBART07G18580, OBART11G09080, OBART03G05580, OBART06G03180, OBART07G25810, OBART10G09360, OBART03G12560, OBART12G11820, OBART08G10180, OBART10G07060, OBART02G11100, OBART09G18320, OBART09G16550, OBART08G09750, OBART02G20900, OBART08G18960, OBART02G06700, OBART02G14330, OBART08G03090, OBART08G00550,
OBART06G28220, OBART05G13550, OBART05G00320, OBART05G08220, OBART01G00430, OBART02G31240, OBART05G17700, OBART02G01610, OBART03G24540, OBART06G03320, OBART08G03510, OBART05G05180, OBART12G17700, OBART03G21520, OBART03G19070, OBART09G05290, OBART01G44440, OBART01G42290, OBART05G05430, OBART10G04990, OBART09G11960, OBART01G30420, OBART03G16000, OBART09G06800, OBART11G16480,
OBART06G10460, OBART09G07070, OBART12G03540, OBART04G02810, OBART03G04680, OBART02G18400, OBART01G07950, OBART05G07950, OBART03G39190, OBART04G28230, OBART11G08830, OBART08G18430, OBART11G07670, OBART03G22280, OBART03G41560, OBART07G04640, OBART10G13920, EPlOBAG00000000582, OBART06G11000, OBART12G02810, OBART05G20820, OBART03G18490, OBART11G04120, OBART01G11350, OBART02G11500,
EPlOBAG00000002198, EPlOBAG00000002413, OBART04G20440, OBART11G12200, OBART07G21300, OBART03G39630, OBART11G09310, OBART05G14560, OBART03G15320, OBART02G01060, OBART10G17010, OBART05G17460, OBART02G38410, OBART02G07670, OBART03G18960, OBART04G02920, OBART07G03130, OBART03G04270, OBART03G28160, OBART03G13030, OBART05G00940, OBART03G13540, OBART08G06880, OBART06G18800, OBART01G16270,
OBART02G11490, OBART12G11950, MLO, OBART09G00650, OBART12G13030, OBART02G31700, OBART12G06480, OBART02G23510, OBART05G23430, OBART04G27320, OBART12G10960, OBART09G18840, OBART05G24870, OBART01G09060, OBART12G17410, OBART07G12860, OBART01G23050, OBART12G18260, OBART04G02480, OBART07G22290, OBART03G16760, OBART04G07650, OBART05G09640, OBART03G20740, OBART09G01480,
OBART08G14280, OBART08G22310, OBART12G15330, OBART09G15080, OBART06G21780, OBART05G04790, OBART04G16770, OBART04G26480, OBART04G08770, OBART12G08150, EPlOBAG00000002568, OBART07G17050, OBART07G20560, EPlOBAG00000000465, OBART08G14610, OBART01G42670, OBART06G00900, OBART08G20530, OBART07G06420, OBART02G21590, OBART01G37590, OBART04G11380, OBART01G03140, OBART01G08450, OBART02G13900,
OBART08G01200, OBART02G32780, OBART01G41530, OBART04G29180, OBART01G09240, OBART10G18470, OBART08G00880, OBART09G01670, OBART06G27100, OBART08G04870, OBART12G19540, OBART07G03780, OBART03G08260, OBART10G18440, OBART01G03060, OBART03G11310, OBART09G14610, OBART05G27960, OBART09G08110, OBART01G03510, OBART03G24210, OBART03G13800, OBART11G15810, OBART05G01100, OBART08G09770,
OBART06G21640, OBART01G12320, OBART05G26430, OBART08G15600, OBART12G07870, OBART03G24480, OBART06G06460, OBART08G14250, OBART08G01380, OBART04G08610, OBART05G18070, OBART03G28320, OBART11G04040, OBART03G09100, OBART07G18540, OBART05G07030, OBART06G20940, OBART03G09790, OBART04G10090, OBART06G27730, OBART06G20180, OBART10G16070, OBART05G23860, OBART01G23060, OBART01G44130,
OBART11G08340, OBART03G36460, OBART03G00670, OBART07G11500, OBART07G18080, OBART11G02420, OBART04G26450, OBART07G26770, EPlOBAG00000002443, OBART06G19630, OBART02G00720, OBART05G19170, OBART10G12690, OBART04G08250, OBART08G14150, OBART05G03100, OBART06G10630, OBART09G19200, OBART03G41130, OBART08G18470, OBART12G03570, OBART01G44730, OBART01G20790, OBART04G12220, OBART04G10300,
OBART05G18880, OBART05G27670, OBART04G22570, OBART08G17050, OBART10G19590, OBART03G18740, OBART12G11480, OBART02G29420, OBART09G16540, OBART01G26840, OBART11G16640, OBART06G21830, OBART03G28220, OBART11G23500, OBART01G19650, OBART08G01310, OBART07G16330, OBART05G18550, OBART06G28300, OBART12G03810, OBART11G16130, OBART02G04130, OBART08G23920, OBART12G08800, OBART11G01190,
OBART01G19290, OBART01G28050, OBART02G37840, OBART04G30850, OBART05G08110, OBART08G08880, OBART01G15830, OBART09G19450, OBART07G02650, OBART05G01850, OBART02G02860, OBART04G08310, OBART01G44100, OBART11G02800, OBART12G13200, OBART05G18580, OBART02G17590, OBART10G13290, OBART12G08560, OBART05G27140, OBART03G36150, OBART05G21060, OBART12G00810, OBART01G31320, OBART08G01610,
OBART08G03760, OBART06G09920, OBART10G05620, OBART02G28570, OBART05G23740, OBART09G10500, OBART03G06980, OBART11G14570, OBART10G19730, OBART10G06840, OBART02G02820, OBART01G07550, OBART08G18320, OBART03G17890, OBART10G02470, OBART11G20960, OBART09G14960, OBART03G13690, EPlOBAG00000000861, OBART11G15910, OBART01G40370, OBART02G07710, OBART05G13560, OBART02G20920, OBART07G23740,
OBART09G18100, OBART04G12480, OBART06G07870, OBART11G04540, OBART05G06390, EPlOBAG00000001295, OBART10G04260, OBART03G11470, OBART06G03390, OBART01G19220, OBART03G02330, OBART02G37280, OBART03G28720, OBART06G12200, OBART01G32540, OBART05G26930, OBART02G21110, OBART03G33680, OBART04G18740, OBART02G27270, OBART02G28900, OBART01G18540, OBART04G26720, OBART09G15600, OBART07G01820,
OBART06G08670, OBART02G20620, OBART02G26440, OBART09G01840, OBART03G29330, OBART03G17910, OBART04G12800, OBART05G19340, OBART04G06440, OBART09G12390, OBART07G12310, OBART04G18690, OBART04G09070, OBART05G22930, OBART07G19140, OBART06G18490, EPlOBAG00000000095, OBART06G04240, OBART05G19000, OBART12G15270, OBART06G05850, OBART02G11580, OBART04G25030, OBART03G28400, OBART01G32340,
OBART02G05080, OBART04G16460, OBART04G28380, OBART07G10300, OBART03G24120, OBART03G34690, OBART10G15400, OBART10G11290, OBART03G16450, OBART03G05720, OBART12G09780, OBART02G32060, OBART01G13760, OBART10G16020, OBART05G04780, OBART12G13880, OBART08G23460, OBART09G07480, OBART03G10450, OBART10G12200, OBART02G38370, OBART04G15320, OBART01G36440, OBART07G16260, OBART07G21930,
OBART09G05770, OBART06G01880, OBART07G14920, OBART10G06670, OBART05G14700, OBART03G40900, OBART08G14790, OBART01G19070, EPlOBAG00000000415, OBART12G13240, OBART05G00040, OBART03G01550, OBART06G27540, OBART10G14670, OBART01G09490, OBART01G45440, OBART01G23790, OBART03G31790, OBART02G13350, OBART12G13110, OBART04G29040, OBART07G14050, OBART02G13640, OBART12G04520, OBART09G16010,
OBART04G22250, OBART07G09000, OBART05G01870, OBART06G11670, OBART02G03620, OBART06G10080, OBART10G16710, OBART05G00640, OBART02G17390, OBART10G02510, OBART06G04870, OBART10G19330, OBART03G28450, OBART06G20550, OBART08G14840, OBART07G09390, OBART11G10910, OBART02G19640, EPlOBAG00000000047, OBART08G02140, OBART03G11610, OBART06G22770, OBART12G00250, OBART01G37540, OBART03G18220,
OBART01G15760, OBART09G20080, OBART07G27210, OBART03G24140, OBART09G19120, OBART08G04570, OBART10G15650, OBART11G05210, OBART09G17230, OBART09G07670, OBART09G07600, OBART02G08950, OBART03G07430, OBART02G37320, OBART04G01190, OBART03G24750, OBART10G04160, OBART03G14790, OBART08G14870, OBART11G18850, OBART12G12800, OBART07G13450, OBART02G16920, OBART04G13470, OBART04G17780,
OBART12G04000, OBART03G09880, OBART08G14520, OBART01G21990, OBART06G20310, OBART02G14030, OBART01G31010, OBART05G28040, OBART12G00040, OBART04G03220, OBART03G27000, OBART02G11920, OBART02G01910, OBART05G03130, OBART10G15560, OBART10G08310, OBART01G20930, OBART02G14180, OBART01G32590, OBART08G07330, OBART07G08330, OBART05G02670, OBART03G13630, OBART06G12700, OBART01G10570,
OBART10G14860, OBART10G10630, OBART07G22140, OBART03G36530, OBART07G25660, OBART11G00490, OBART10G07860, OBART01G26260, OBART07G20520, OBART07G25000, OBART05G19950, OBART08G20020, OBART10G13370, OBART05G05350, OBART03G06990, OBART04G05740, OBART09G18460, OBART10G02940, OBART02G15460, OBART08G14960, OBART03G40370, OBART08G21700, OBART05G22400, OBART05G18660, OBART08G13090,
OBART12G20280, OBART09G14290, OBART10G19420, OBART04G03210, OBART03G34910, OBART01G23240, OBART01G17940, EPlOBAG00000000263, OBART09G19300, OBART02G05500, OBART01G10000, OBART10G12320, OBART09G00690, OBART01G00980, OBART08G14040, OBART04G16050, OBART03G23980, OBART02G25220, OBART07G26950, OBART02G24460, OBART02G02180, OBART02G08820, OBART11G02220, OBART09G03850, OBART01G00310,
OBART04G00660, OBART09G08640, OBART04G28260, OBART07G21690, OBART05G07780, OBART06G15890, OBART03G07930, OBART07G04630, OBART05G00710, OBART01G21300, OBART03G05250, OBART01G40760, OBART01G37020, OBART01G42370, OBART09G06090, OBART02G32790, OBART05G18250, OBART06G26350, OBART03G40110, OBART06G03770, OBART08G00770, OBART12G04120, OBART03G31370, OBART04G12120, OBART03G11640,
OBART04G24460, OBART06G19640, OBART01G20080, OBART06G12550, OBART02G27660, OBART07G06500, OBART04G10480, OBART01G29330, OBART08G08500, OBART01G41030, OBART05G11500, OBART01G44190, OBART01G08700, OBART07G13370, OBART05G16890, OBART11G06510, OBART03G02210, OBART02G15970, OBART07G06030, EPlOBAG00000000231, OBART02G16470, OBART03G32550, OBART03G18030, OBART05G06070, OBART11G20400,
OBART09G09960, OBART03G02840, OBART02G34980, OBART05G02920, OBART01G07440, OBART04G14890, OBART01G44590, OBART02G10810, OBART02G33800, OBART12G02130, OBART02G29150, OBART03G19150, OBART02G16980, OBART12G19660, OBART07G24760, OBART10G17070, OBART05G02020, OBART04G17840, OBART04G19190, OBART05G16630, OBART06G21850, OBART01G45890, OBART09G18120, OBART01G19030, OBART12G09120,
OBART06G04860, OBART08G07810, OBART05G26590, OBART02G07790, OBART08G08010, OBART02G25930, OBART03G26270, OBART01G42600, OBART06G09440, OBART09G05490, OBART05G26520, OBART01G38430, OBART05G09460, OBART04G08530, OBART08G19410, OBART04G06120, OBART11G06690, OBART09G18130, OBART07G01590, OBART09G05800, OBART01G13280, OBART05G28170, OBART06G04610, OBART12G14490, OBART09G05650,
OBART06G03950, OBART07G08670, OBART07G25240, OBART06G13050, OBART01G21010, OBART11G11770, OBART03G22660, OBART11G06310, OBART08G21380, OBART03G04570, OBART03G38380, OBART03G41420, OBART03G18520, OBART01G37640, OBART05G28030, OBART10G08580, OBART06G15690, OBART11G07530, OBART09G16170, OBART01G05540, OBART06G21810, OBART10G04710, OBART01G42080, OBART03G11510, OBART08G10280,
OBART08G11600, OBART10G14420, OBART11G03990, OBART06G07270, OBART09G20380, OBART05G26200, OBART10G18190, OBART07G15930, OBART12G07440, OBART08G11310, OBART04G29030, OBART09G15380, OBART01G37000, OBART06G27770, OBART03G25700, OBART02G09310, OBART01G05890, OBART07G16240, OBART11G16550, OBART11G17500, OBART01G36960, OBART08G13850, OBART04G14170, OBART07G11290, OBART10G17490,
OBART02G29560, OBART04G28860, OBART09G17150, OBART02G06980, OBART09G14910, OBART09G17210, OBART06G04560, OBART03G17780, OBART04G20590, OBART01G44680, OBART10G13790, OBART02G16700, OBART09G17830, OBART06G02680, OBART12G07400, OBART03G10340, OBART02G35920, OBART03G27610, OBART02G03520, OBART01G14190, OBART11G13350, OBART03G12150, OBART01G30560, OBART01G41950, OBART01G12610,
OBART05G01680, OBART08G07410, OBART08G21910, OBART04G26030, OBART05G07840, OBART06G07300, OBART08G22340, OBART10G00690, OBART01G15430, OBART05G24530, OBART10G14040, OBART01G08760, OBART05G25100, OBART03G35450, OBART10G02380, OBART11G09090, OBART11G03340, OBART01G02170, OBART01G31210, OBART01G40570, OBART06G20520, OBART02G11260, OBART02G35870, OBART10G16120, OBART09G19560,
OBART09G03260, OBART03G08580, OBART05G24340, OBART02G26470, OBART03G19490, OBART03G40420, OBART09G00380, OBART10G10920, OBART04G11060, OBART11G03220, OBART10G08250, OBART03G14910, OBART10G19610, OBART10G09260, OBART06G16370, OBART10G09390, OBART05G00100, OBART09G15070, OBART07G25140, OBART10G12710, OBART03G29090, OBART01G18900, OBART11G13850, OBART02G26620, OBART11G16870,
OBART06G00680, OBART04G19250, OBART10G09110, OBART08G01620, OBART03G02060, OBART10G19440, OBART09G09000, OBART02G12390, OBART10G14850, OBART01G12280, OBART03G36110, OBART01G06260, OBART06G19940, OBART04G22260, OBART12G10200, OBART10G10720, OBART04G05550, EPlOBAG00000001735, OBART08G13740, OBART01G14490, OBART01G36980, OBART09G12910, OBART03G22310, OBART01G01740, OBART10G12110,
OBART12G13660, OBART07G14190, OBART03G12420, OBART01G29820, OBART06G23900, OBART05G01620, OBART09G01270, OBART09G16440, OBART07G20780, OBART09G19600, OBART08G15270, OBART01G08360, OBART01G44160, OBART03G29510, OBART07G13360, OBART08G15630, OBART12G08130, OBART03G12380, OBART04G13630, OBART03G36230, OBART05G26660, OBART03G41430, OBART06G10160, OBART03G04880, OBART03G35810,
OBART05G05010, OBART07G11690, OBART03G39590, OBART01G06580, OBART10G15640, OBART10G13800, OBART03G03080, OBART08G23120, OBART01G43590, OBART01G13800, OBART12G17270, OBART03G13870, OBART07G21700, OBART03G01710, OBART12G19310, OBART03G13020, OBART01G39360, OBART03G28660, OBART06G13810, OBART02G12030, OBART05G05140, OBART03G41450, OBART03G11220, OBART10G16350, OBART02G04010,
OBART01G11720, OBART03G05860, OBART06G17340, OBART02G19430, OBART02G31510, OBART11G08820, OBART01G05230, OBART05G27460, OBART02G05120, OBART05G07010, OBART01G02870, OBART10G17560, OBART02G09930, OBART10G18330, OBART03G39930, OBART02G33630, OBART04G26240, OBART09G11380, OBART02G02510, OBART05G14120, OBART01G21740, OBART05G15070, OBART11G06080, OBART07G13870, OBART02G08030,
OBART03G23280, OBART12G11160, OBART01G10960, OBART04G24140, OBART07G27270, OBART04G11120, OBART01G09050, OBART10G18000, OBART07G19730, OBART02G30320, OBART04G23580, OBART07G10290, OBART01G36950, OBART01G32350, OBART06G08720, OBART02G26690, OBART12G14930, OBART06G18190, OBART12G01980, OBART02G18890, OBART08G06650, OBART05G14130, OBART04G20580, OBART06G23780, OBART01G28210,
OBART01G09100, OBART04G19570, OBART04G21330, OBART01G05740, OBART07G09250, OBART10G01640, OBART07G08970, OBART09G10190, OBART02G25380, OBART03G00610, EPlOBAG00000002455, OBART07G08000, OBART03G01170, OBART09G17940, OBART02G14480, OBART11G04930, OBART11G15270, OBART07G07640, OBART12G11320, OBART12G02000, OBART01G17250, OBART11G02290, OBART06G12790, OBART03G28990, OBART05G00870,
OBART08G10610, OBART12G00090, OBART03G28040, OBART12G02990, OBART06G15930, OBART05G22310, OBART02G32380, OBART08G19390, OBART10G12130, OBART05G17420, OBART01G01770, OBART03G41020, OBART04G13890, OBART02G26070, OBART03G35780, OBART01G22130, OBART04G01740, OBART12G09450, OBART10G06430, EPlOBAG00000002299, OBART02G23200, OBART04G07880, OBART02G24710, OBART04G11300, EPlOBAG00000000348,
OBART10G19050, OBART11G01390, OBART06G05010, OBART01G28810, OBART06G16540, OBART10G11760, OBART01G06880, OBART05G06370, OBART06G21230, OBART09G01420, OBART01G04450, OBART08G05420, OBART08G11200, OBART03G10060, OBART02G36930, OBART06G26710, OBART10G15940, OBART01G35840, OBART03G08050, OBART01G38090, OBART07G12180, OBART09G18030, OBART11G16360, OBART08G04810, OBART07G18480,
OBART07G00470, OBART11G18030, OBART10G08230, OBART04G19320, OBART09G08580, OBART12G14470, OBART07G21630, OBART07G17920, OBART03G32130, OBART04G23330, OBART07G07210, OBART01G08770, OBART08G07610, OBART07G19040, OBART11G21570, OBART04G17920, OBART06G14280, OBART08G20170, OBART09G10920, OBART07G14650, OBART04G16980, OBART09G04980, OBART02G05800, OBART05G12680, OBART11G18750,
OBART03G14130, OBART09G00470, OBART02G31360, OBART03G39370, OBART06G01290, OBART12G12920, OBART02G30950, OBART12G01880, OBART11G05060, OBART04G21070, OBART01G03880, OBART11G03710, OBART04G06200, OBART02G20600, OBART01G10030, OBART11G04940, OBART02G22390, OBART04G19740, OBART05G12350, OBART09G01150, OBART06G26750, OBART03G18290, OBART05G19050, OBART01G26550, OBART10G18110,
OBART01G39590, OBART04G16800, OBART01G42140, OBART06G07920, OBART12G09220, OBART05G20580, OBART03G04340, OBART11G04340, OBART01G23160, OBART02G16730, OBART12G01090, OBART12G00240, OBART02G07300, OBART02G17310, OBART03G14120, OBART01G34870, OBART06G04730, OBART08G11920, OBART01G15260, OBART04G12770, OBART03G22990, OBART03G38820, OBART02G37720, OBART09G15460, OBART02G11090,
OBART10G14640, EPlOBAG00000002684, OBART06G20140, OBART04G24330, OBART08G02260, OBART01G31030, OBART09G14690, OBART04G14590, OBART03G38220, OBART05G04460, OBART08G12030, OBART09G09740, OBART03G03090, OBART06G04630, OBART04G08580, OBART01G08850, OBART07G08370, OBART08G15770, OBART03G24560, OBART12G05110, OBART03G13110, OBART03G17710, OBART11G14630, OBART03G29040, OBART01G18070,
OBART02G24240, OBART03G07950, OBART06G28240, OBART07G27530, OBART05G13000, OBART06G06700, OBART09G07700, OBART07G23240, OBART04G06560, OBART10G08790, OBART10G18300, OBART06G25970, OBART10G03540, OBART01G33360, EPlOBAG00000002103, OBART02G26150, OBART03G35800, OBART12G12900, OBART02G04090, OBART05G22910, OBART01G10550, OBART05G09990, OBART04G25870, OBART05G00890, OBART10G14780,
OBART03G07220, OBART03G28970, EPlOBAG00000000015, OBART12G02190, OBART11G05610, OBART07G16990, OBART03G25950, OBART04G24440, OBART12G07540, OBART01G42460, OBART10G13950, OBART05G15240, OBART11G02570, OBART11G19980, OBART10G14230, OBART03G29790, OBART06G25490, OBART03G07610, OBART05G19330, MED6, OBART04G10150, OBART08G12790, OBART06G08620, OBART11G00630, OBART03G33980,
OBART12G15500, OBART06G07450, OBART02G27370, OBART12G11760, OBART06G14850, OBART12G06280, OBART02G02610, OBART09G16830, OBART10G10890, OBART11G20740, OBART04G29680, OBART01G01610, OBART04G10840, OBART01G33170, OBART12G18150, OBART12G07420, OBART02G37190, OBART07G19690, OBART04G27030, OBART10G05000, OBART02G18600, OBART01G14380, OBART04G30120, OBART04G25310, OBART03G11090,
OBART04G02020, OBART03G32310, OBART03G25270, OBART03G01480, OBART03G23670, OBART06G14620, OBART06G02700, OBART02G17680, OBART04G23590, OBART03G23620, OBART01G43400, OBART02G03430, OBART07G13820, OBART03G04280, OBART11G14220, OBART10G16110, OBART01G26230, EPlOBAG00000000211, OBART04G23220, OBART02G29950, OBART01G15970, OBART09G12900, OBART11G06160, OBART11G21960, OBART10G15970,
OBART05G10000, OBART05G01690, OBART02G32990, OBART01G21120, OBART04G11750, OBART05G13740, OBART02G02840, OBART05G13340, OBART02G20310, OBART01G08150, OBART03G07570, OBART02G28720, OBART07G22880, OBART03G27070, OBART07G23930, OBART01G24000, OBART05G02430, OBART07G04920, OBART04G05760, OBART04G03080, OBART09G09880, OBART03G36760, OBART12G04190, OBART10G06610, OBART04G09040,
OBART09G17090, OBART04G11650, OBART04G27330, OBART03G03410, OBART07G06010, OBART02G00760, OBART01G05250, OBART01G07940, OBART02G10980, EPlOBAG00000000406, OBART03G07380, OBART01G14820, OBART04G16070, OBART10G12810, OBART04G29050, OBART07G11900, OBART06G27420, OBART12G03670, OBART05G10250, OBART02G34350, OBART05G27970, OBART05G17560, OBART05G06560, OBART09G17270, OBART08G00020,
OBART09G05960, OBART11G14270, OBART07G11530, OBART06G13030, OBART06G03570, OBART03G14180, OBART04G06960, OBART07G21710, OBART11G19510, OBART06G05570, OBART03G20370, OBART01G39850, OBART08G08350, OBART08G09010, OBART04G11670, OBART12G17740, OBART09G02690, OBART01G26290, OBART05G22580, OBART02G11760, OBART01G21130, OBART01G12990, OBART08G16500, OBART01G05300, OBART09G13840,
OBART01G32060, OBART04G14580, OBART04G13670, OBART06G09300, OBART03G28190, OBART01G01480, OBART06G22550, OBART07G02830, OBART04G10270, OBART01G15770, OBART10G12580, OBART01G34540, OBART03G17960, OBART11G21410, OBART07G06980, OBART03G15820, OBART12G19420, OBART04G25840, OBART01G13870, OBART07G23190, OBART03G00220, OBART02G04530, OBART09G19820, OBART02G02010, OBART08G04940,
OBART08G06090, OBART02G31450, OBART03G25460, OBART03G20610, OBART02G24770, OBART01G25420, OBART03G12920, OBART03G39770, OBART04G14480, OBART04G28920, OBART10G11940, OBART03G07210, OBART08G19870, OBART01G37940, OBART12G02270, OBART09G02230, OBART06G03940, OBART09G17660, OBART02G30690, OBART07G16290, OBART05G06810, OBART12G13470, OBART01G13750, OBART11G20970, OBART01G33250,
OBART11G03690, OBART07G09070, OBART10G15280, OBART05G11260, OBART02G04600, OBART07G26630, OBART01G15580, OBART04G08290, OBART07G25310, OBART07G03320, OBART10G12700, OBART06G26500, OBART03G20010, OBART07G06580, OBART03G26970, OBART12G16230, OBART05G01630, OBART01G02440, OBART04G27940, OBART06G27450, OBART09G11410, OBART03G17480, OBART04G12620, OBART10G18020, OBART04G10710,
OBART02G29680, OBART05G03610, OBART10G18890, OBART01G32680, OBART08G01280, OBART10G12410, OBART01G08180, OBART02G28730, OBART05G05450, OBART09G05540, OBART04G01560, OBART02G23190, OBART06G18660, OBART01G00110, OBART07G14500, OBART04G30820, OBART06G27400, OBART12G13390, OBART01G34300, OBART01G44800, OBART04G17310, OBART03G25810, OBART01G41210, OBART12G01240, OBART08G08960,
OBART03G27040, OBART04G25360, OBART09G06160, OBART03G04780, OBART09G07970, OBART08G17910, OBART06G05140, OBART03G01960, OBART07G18570, OBART03G36100, OBART05G19940, OBART06G12660, OBART07G15990, OBART03G00930, OBART01G36080, OBART03G39230, OBART11G09560, OBART01G12410, OBART01G01070, OBART11G18760, OBART05G18720, OBART07G25120, OBART07G16300, OBART03G07540, OBART07G22540,
OBART02G19380, OBART10G11310, OBART10G00030, OBART03G18440, OBART02G14800, OBART07G20580, OBART11G22430, OBART03G31030, OBART02G32560, OBART01G29100, OBART01G05310, OBART11G15240, OBART04G11730, OBART08G04980, EPlOBAG00000001950, OBART10G00170, OBART02G09250, OBART01G43980, OBART09G07270, OBART06G12760, OBART09G08480, OBART01G27070, OBART08G16740, OBART10G03850, OBART05G18270,
OBART01G10450, OBART08G23210, OBART11G03730, OBART03G26000, OBART02G01630, OBART07G04430, OBART05G17130, OBART10G06130, OBART04G09900, OBART02G18970, OBART06G04760, OBART01G19140, OBART03G37660, OBART01G40520, OBART08G07690, OBART07G04400, OBART05G10640, OBART04G30370, OBART11G08060, OBART12G07220, OBART06G10830, OBART01G41400, OBART11G03300, OBART11G02020, OBART04G09380,
OBART11G07070, OBART12G02370, OBART07G27020, OBART01G35010, OBART01G25410, OBART08G15170, OBART03G40480, OBART04G20090, OBART11G17540, OBART04G20360, OBART05G18710, OBART06G04100, OBART05G03020, OBART07G04000, OBART03G34730, OBART08G05350, OBART02G28520, OBART04G01410, OBART12G15560, OBART03G10820, OBART09G09100, OBART07G18940, OBART03G26370, OBART02G18860, OBART12G07270,
OBART12G01070, OBART06G26200, OBART05G19320, OBART01G04480, OBART01G36940, OBART07G09430, OBART06G02260, OBART11G13080, OBART01G34950, OBART02G20390, OBART01G42820, OBART10G16060, OBART12G13080, OBART02G29750, OBART01G12050, OBART03G05030, OBART08G18780, OBART12G01370, OBART05G19110, OBART03G37870, OBART03G00960, OBART09G19060, OBART01G08930, OBART08G01450, OBART06G17180,
OBART11G05400, OBART12G03000, OBART09G11700, OBART05G03920, OBART07G07490, OBART03G03240, OBART01G12870, OBART03G33230, OBART05G09690, OBART03G19320, OBART12G04180, OBART09G12330, OBART04G04060, OBART07G26150, OBART06G24360, OBART10G05440, OBART02G08980, OBART08G14600, OBART10G05010, OBART08G18530, OBART10G19600, OBART05G09430, OBART07G19320, OBART03G25490, OBART08G11870,
OBART07G25830, OBART07G16880, OBART01G07900, OBART02G19150, OBART12G06900, OBART10G16930, OBART08G01210, OBART05G02790, OBART06G01400, OBART05G03990, OBART01G41800, OBART05G16760, OBART03G10440, OBART02G01220, OBART05G24110, OBART10G04600, OBART05G28100, OBART05G23910, OBART09G17620, OBART05G06840, OBART12G14250, OBART01G05490, OBART07G12990, OBART09G00260, OBART02G24520,
OBART04G06690, OBART10G12910, OBART11G16750, OBART09G10710, OBART03G25870, OBART11G12120, OBART11G10900, OBART04G19040, OBART06G27860, OBART04G19200, OBART09G07320, OBART12G13530, OBART09G09070, OBART03G08170, OBART02G27500, EPlOBAG00000001558, OBART04G00680, OBART11G11590, OBART01G02590, OBART06G08170, OBART01G05730, OBART07G12930, OBART11G06760, OBART04G16580, OBART02G01770
